Organism: Mus musculus (translated from human by orthology)
Evidence: text mining, prediction, high-throughput screens or automatic expansion of pathway diagrams; not curated as such by hand

Text-mined or predicted regulation:
- Transcription factors without a cited paper, each regulates transcription of [this gene product]: Atf3, Elf1, Gabpa, Six5 [ENCODE-proximal]; E2f4 [ARACNe-GTEx, PAZAR, DoRothEA confidence D]; Spi1 [PAZAR, DoRothEA confidence D]; Thap11 [HOCOMOCO, ReMap, DoRothEA confidence C]

Target: Tmem208
Identifier: Q9CR96
Protein name: Transmembrane protein 208